Organism: Zunongwangia profunda SM-A87. Proteins placed by automatic annotation (unreviewed entries).

Sub-pathway: IMP from hypoxanthine
Step 1 of 1: hypoxanthine phosphoribosyltransferase (EC 2.4.2.8). Genes: ZPR_3902 (D5BM68)
  IMP + diphosphate = hypoxanthine + 5-phospho-alpha-D-ribose 1-diphosphate [RHEA:17973]
  GMP + diphosphate = guanine + 5-phospho-alpha-D-ribose 1-diphosphate [RHEA:25424]

Pathway: IMP biosynthesis via salvage pathway (purine metabolism) in Zunongwangia profunda SM-A87.
